Organism: Phyllostachys edulis
Source: MapMan bin assignment (PLAZA 5.0)

Genes assigned to this bin (2):
- PH02Gene05928
- PH02Gene01266

MapMan bin: Carbohydrate metabolism > starch metabolism > degradation > hydrolysis and phosphorolysis > starch-debranching activities > isoamylase (ISA3)
Identifier: 3.2.3.3.2.1
Parent bin: Carbohydrate metabolism > starch metabolism > degradation > hydrolysis and phosphorolysis > starch-debranching activities
